Cetobacterium somerae ZNN-1
===========================

Carbohydrate-active enzymes of this genome, by CAZy family (locus or protein name [GenBank protein]).
Taxonomy ID: 188913
Lineage: cellular organisms; Bacteria; Fusobacteriati; Fusobacteriota; Fusobacteriia; Fusobacteriales; Fusobacteriaceae; Cetobacterium
Glycoside Hydrolases (GH) in 31 proteins; GlycosylTransferases (GT) in 49 proteins; Carbohydrate Esterases (CE) in 5 proteins; Carbohydrate-Binding Modules (CBM) in 6 proteins

GH1 (2): ACQ9ZF_11275 [XUU67014.1]; ACQ9ZF_07645 [XUU65583.1]
GH2 (2): ACQ9ZF_09615 [XUU66978.1]; ACQ9ZF_05235 (EbgA) [XUU65126.1]
GH4 (1): ACQ9ZF_07715 [XUU65597.1]
GH13 (1): ACQ9ZF_10325 [XUU66682.1]
GH18 (2): ACQ9ZF_09990 [XUU66621.1]; ACQ9ZF_09980 [XUU66619.1]
GH23 (3): ACQ9ZF_04345 [XUU64954.1]; ACQ9ZF_11480 [XUU67053.1]; ACQ9ZF_04735 [XUU65029.1]
GH32 (2): ACQ9ZF_08815 [XUU66831.1]; ACQ9ZF_07850 [XUU65624.1]
GH36 (3): ACQ9ZF_08840 [XUU66836.1]; ACQ9ZF_07820 [XUU65618.1]; ACQ9ZF_09285 [XUU66916.1]
GH38 (1): ACQ9ZF_10310 [XUU66679.1]
GH42 (1): ACQ9ZF_11705 [XUU67200.1]
GH63 (1): ACQ9ZF_05220 [XUU65123.1]
GH73 (1): ACQ9ZF_10365 [XUU66689.1]
GH77 (1): ACQ9ZF_09465 (MalQ) [XUU66952.1]
GH105 (1): ACQ9ZF_08020 [XUU65657.1]
GH108 (2): ACQ9ZF_05185 [XUU65117.1]; ACQ9ZF_09500 [XUU66959.1]
GH170 (1): ACQ9ZF_08045 [XUU65662.1]
GH191 (1): ACQ9ZF_08780 [XUU66824.1]
GHnc (1): ACQ9ZF_05510 [XUU65176.1]
GT2 (17): ACQ9ZF_08405 [XUU65718.1]; ACQ9ZF_01460 [XUU66016.1]; ACQ9ZF_07455 [XUU65547.1]; ACQ9ZF_08875 [XUU66841.1]; ACQ9ZF_07520 [XUU65560.1]; ACQ9ZF_07550 [XUU65566.1]; ACQ9ZF_04060 [XUU66502.1]; ACQ9ZF_08425 [XUU65722.1]; ACQ9ZF_06335 [XUU65336.1]; ACQ9ZF_07445 [XUU65545.1]; ACQ9ZF_08895 [XUU66845.1]; ACQ9ZF_07505 [XUU65557.1]; ACQ9ZF_09170 [XUU66894.1]; ACQ9ZF_09185 [XUU66897.1]; ACQ9ZF_07435 (fragment) [XUU65543.1]; ACQ9ZF_09155 [XUU66891.1]; ACQ9ZF_09030 [XUU66868.1]
GT4 (10): ACQ9ZF_08410 [XUU65719.1]; ACQ9ZF_07450 [XUU65546.1]; ACQ9ZF_09150 [XUU66890.1]; ACQ9ZF_08885 [XUU66843.1]; ACQ9ZF_09175 [XUU66895.1]; ACQ9ZF_08420 [XUU65721.1]; ACQ9ZF_08760 (PelF) [XUU66820.1]; ACQ9ZF_09000 [XUU66863.1]; ACQ9ZF_09180 [XUU66896.1]; ACQ9ZF_07510 [XUU65558.1]
GT4+CE4 (1): ACQ9ZF_04275 [XUU66545.1]
GT5 (1): ACQ9ZF_07895 (GlgA) [XUU65633.1]
GT9 (5): ACQ9ZF_06315 [XUU65332.1]; ACQ9ZF_06955 [XUU65454.1]; ACQ9ZF_07535 [XUU65563.1]; ACQ9ZF_06325 (WaaF) [XUU65334.1]; ACQ9ZF_06330 [XUU65335.1]
GT11 (1): ACQ9ZF_07495 [XUU65555.1]
GT19 (1): ACQ9ZF_03240 (LpxB) [XUU66341.1]
GT28 (1): ACQ9ZF_06705 (MurG) [XUU65409.1]
GT30 (1): ACQ9ZF_05595 [XUU65193.1]
GT32 (1): ACQ9ZF_08400 [XUU66586.1]
GT35 (2): ACQ9ZF_09430 [XUU66945.1]; ACQ9ZF_07900 [XUU65634.1]
GT51 (1): ACQ9ZF_04260 [XUU66542.1]
GT104 (1): ACQ9ZF_05905 (EarP) [XUU65254.1]
GT119 (2): ACQ9ZF_05445 [XUU65167.1]; ACQ9ZF_06205 (RodA) [XUU65310.1]
GT122 (2): ACQ9ZF_09650 [XUU66985.1]; ACQ9ZF_08415 [XUU65720.1]
GTnc (2): ACQ9ZF_09020 [XUU66866.1]; ACQ9ZF_09005 [XUU66864.1]
CE4 (1): ACQ9ZF_07865 [XUU65627.1]
CE7 (1): ACQ9ZF_09700 [XUU66995.1]
CE9 (1): ACQ9ZF_04205 (NagA) [XUU66531.1]
CE11 (1): ACQ9ZF_03220 (LpxC) [XUU66337.1]
CBM2+GH18 (1): ACQ9ZF_09975 [XUU66618.1]
CBM34+GH13 (1): ACQ9ZF_07905 [XUU65635.1]
CBM48+GH13 (2): ACQ9ZF_07880 (GlgB) [XUU65630.1]; ACQ9ZF_11185 (GlgX) [XUU67123.1]
CBM50+CBM50 (2): ACQ9ZF_00095 [XUU65774.1]; ACQ9ZF_01175 [XUU65966.1]